Clusters of the STRING functional association network
Organism: Oryza glaberrima
Each line gives the genes, then the name.

I1NNU6_ORYGL, I1P5R9_ORYGL, I1P812_ORYGL, I1P8Y3_ORYGL, I1QLH8_ORYGL, I1QNX5_ORYGL -> Sucrose transport, and Glucose transmembrane transporter activity
I1NS19_ORYGL, I1NVR2_ORYGL, I1PBZ4_ORYGL, I1PQY8_ORYGL, I1PR13_ORYGL, I1QNE5_ORYGL, I1QNG4_ORYGL, I1QQ08_ORYGL, I1QRY2_ORYGL, I1R8C4_ORYGL -> Mixed, incl. Glycoside hydrolase family 1, active site, and Protein PIN-LIKES 1/3/4/5/7
I1NVR2_ORYGL, I1PQY8_ORYGL, I1PR13_ORYGL, I1QNG4_ORYGL, I1QRY2_ORYGL -> Mixed, incl. Protein PIN-LIKES 1/3/4/5/7, and Carbohydrate:cation symporter activity
I1NPX3_ORYGL, I1PHK9_ORYGL, I1PHL0_ORYGL, I1PHL3_ORYGL, I1PIN1_ORYGL -> Sialate O-acetylesterase domain, and Cas1p 10 TM acyl transferase domain
I1P531_ORYGL, I1P532_ORYGL, I1PNK5_ORYGL, I1PR43_ORYGL, I1PRY6_ORYGL -> Peptidase family M49, and Phosphate bond hydrolysis by NUDT proteins
I1NKY9_ORYGL, I1NM98_ORYGL, I1NQK7_ORYGL, I1NRS9_ORYGL, I1NXU8_ORYGL, I1NXU9_ORYGL, I1NZ86_ORYGL, I1P316_ORYGL, I1P520_ORYGL, I1P5V1_ORYGL, I1P6U5_ORYGL, I1P821_ORYGL, I1P8D3_ORYGL, I1PBG8_ORYGL, I1PRR5_ORYGL, I1PS09_ORYGL, I1PT96_ORYGL, I1PZG6_ORYGL, I1Q6L8_ORYGL, I1Q8L6_ORYGL, I1QAI5_ORYGL, I1QAY5_ORYGL, I1QB70_ORYGL, I1QBQ1_ORYGL, I1QBQ8_ORYGL, I1QCP9_ORYGL, I1QEG8_ORYGL, I1QJ50_ORYGL, I1QJH7_ORYGL, I1QL98_ORYGL, I1QLA5_ORYGL, I1QX68_ORYGL, I1QXX0_ORYGL, I1QXX1_ORYGL, I1QZQ9_ORYGL, I1R3F4_ORYGL, I1R4A4_ORYGL, I1R4A8_ORYGL, I1R4A9_ORYGL, I1R924_ORYGL -> Mixed, incl. Stimuli-sensing channels, and Mo25-like
I1NKY9_ORYGL, I1NM98_ORYGL, I1NQK7_ORYGL, I1NRS9_ORYGL, I1NXU8_ORYGL, I1NXU9_ORYGL, I1NZ86_ORYGL, I1P316_ORYGL, I1P520_ORYGL, I1P5V1_ORYGL, I1P6U5_ORYGL, I1P821_ORYGL, I1PBG8_ORYGL, I1PRR5_ORYGL, I1Q6L8_ORYGL, I1Q8L6_ORYGL, I1QAI5_ORYGL, I1QAY5_ORYGL, I1QB70_ORYGL, I1QBQ1_ORYGL, I1QBQ8_ORYGL, I1QCP9_ORYGL, I1QEG8_ORYGL, I1QJH7_ORYGL, I1QL98_ORYGL, I1QLA5_ORYGL, I1QX68_ORYGL, I1QXX0_ORYGL, I1QXX1_ORYGL, I1R3F4_ORYGL, I1R4A8_ORYGL -> Mixed, incl. Stimuli-sensing channels, and Mo25-like
I1NM98_ORYGL, I1NXU8_ORYGL, I1NXU9_ORYGL, I1NZ86_ORYGL, I1PRR5_ORYGL, I1Q8L6_ORYGL, I1QAI5_ORYGL, I1QB70_ORYGL, I1QEG8_ORYGL, I1QJH7_ORYGL, I1QL98_ORYGL, I1QLA5_ORYGL, I1QX68_ORYGL, I1QXX0_ORYGL, I1QXX1_ORYGL, I1R3F4_ORYGL, I1R4A8_ORYGL -> Mixed, incl. Stimuli-sensing channels, and TraB/PryY-like
I1NM98_ORYGL, I1NXU8_ORYGL, I1NXU9_ORYGL, I1NZ86_ORYGL, I1PRR5_ORYGL, I1Q8L6_ORYGL, I1QB70_ORYGL, I1QX68_ORYGL, I1QXX0_ORYGL, I1QXX1_ORYGL, I1R3F4_ORYGL, I1R4A8_ORYGL -> Stimuli-sensing channels, and Chloride ion homeostasis
I1NZ86_ORYGL, I1PRR5_ORYGL, I1QB70_ORYGL, I1QX68_ORYGL, I1QXX0_ORYGL -> Mixed, incl. Serine/threonine-protein kinase OSR1/WNK, CCT domain, and bZIP transcription factor RISBZ3/4/5
I1QAI5_ORYGL, I1QEG8_ORYGL, I1QJH7_ORYGL, I1QL98_ORYGL, I1QLA5_ORYGL -> Mixed, incl. TraB/PryY-like, and Succinate transport
I1NKY9_ORYGL, I1P5V1_ORYGL, I1P821_ORYGL, I1Q6L8_ORYGL, I1QAY5_ORYGL, I1QBQ8_ORYGL -> Mixed, incl. Mo25-like, and STE20-related kinase adapter protein alpha/beta-like
I1P8D3_ORYGL, I1PZG6_ORYGL, I1QJ50_ORYGL, I1R4A4_ORYGL, I1R4A9_ORYGL -> Mixed, incl. Cysteine-rich TM module stress tolerance, and Protein OCTOPUS-like
I1NQF0_ORYGL, I1NQR1_ORYGL, I1P5Y9_ORYGL, I1PA20_ORYGL, I1PES5_ORYGL, I1PF82_ORYGL, I1PXR3_ORYGL, I1PY07_ORYGL, I1PYA9_ORYGL, I1Q1X3_ORYGL, I1Q3N4_ORYGL, I1Q435_ORYGL, I1Q595_ORYGL, I1Q5N3_ORYGL, OrsajCp022, OrsajCp020, I1Q6Y1_ORYGL, I1Q6Y2_ORYGL, I1QAT4_ORYGL, I1QAT5_ORYGL, I1QB20_ORYGL, I1QGW8_ORYGL, I1QJH3_ORYGL, OrsajCp021, I1QKU9_ORYGL, I1QME8_ORYGL, I1QTD1_ORYGL, I1QUM2_ORYGL, I1QVG9_ORYGL, OrsajCp019, I1R236_ORYGL, I1R237_ORYGL, I1R256_ORYGL, I1R4E0_ORYGL, I1R595_ORYGL, I1R596_ORYGL, I1R6U3_ORYGL -> ATP biosynthetic process
I1NQF0_ORYGL, I1NQR1_ORYGL, I1P5Y9_ORYGL, I1PA20_ORYGL, I1PF82_ORYGL, I1PXR3_ORYGL, I1Q1X3_ORYGL, I1Q3N4_ORYGL, I1Q435_ORYGL, I1Q595_ORYGL, I1Q5N3_ORYGL, OrsajCp022, OrsajCp020, I1QAT4_ORYGL, I1QB20_ORYGL, I1QGW8_ORYGL, I1QJH3_ORYGL, OrsajCp021, I1QME8_ORYGL, I1QTD1_ORYGL, I1QVG9_ORYGL, OrsajCp019, I1R236_ORYGL, I1R237_ORYGL, I1R256_ORYGL, I1R595_ORYGL, I1R596_ORYGL, I1R6U3_ORYGL -> Proton-transporting ATP synthase complex
I1P5Y9_ORYGL, I1PA20_ORYGL, I1Q1X3_ORYGL, I1Q435_ORYGL, I1Q595_ORYGL, I1Q5N3_ORYGL, OrsajCp022, OrsajCp020, I1QB20_ORYGL, OrsajCp021, I1QME8_ORYGL, OrsajCp019, I1R236_ORYGL, I1R256_ORYGL, I1R596_ORYGL, I1R6U3_ORYGL -> Proton channel activity
I1Q5N3_ORYGL, OrsajCp022, I1QB20_ORYGL, OrsajCp019, I1R236_ORYGL -> Proton-transporting ATP synthase complex, coupling factor F(o), and ATP synthase, F1 complex, gamma subunit
I1P5Y9_ORYGL, I1Q595_ORYGL, OrsajCp021, I1QME8_ORYGL, I1R6U3_ORYGL -> Proton-transporting ATP synthase complex, catalytic core F(1)
I1NQF0_ORYGL, I1NQR1_ORYGL, I1PF82_ORYGL, I1PXR3_ORYGL, I1Q3N4_ORYGL, I1QAT4_ORYGL, I1QGW8_ORYGL, I1QJH3_ORYGL, I1QTD1_ORYGL, I1QVG9_ORYGL, I1R237_ORYGL, I1R595_ORYGL -> Mitochondrial proton-transporting ATP synthase complex, and ATP synthase alpha/beta chain, C terminal domain
I1PF82_ORYGL, I1QGW8_ORYGL, I1QJH3_ORYGL, I1QTD1_ORYGL, I1R237_ORYGL -> Mitochondrial proton-transporting ATP synthase complex
I1PYA9_ORYGL, I1Q6Y1_ORYGL, I1Q6Y2_ORYGL, I1QUM2_ORYGL, I1R4E0_ORYGL -> HDMs demethylate histones, and GBF-interacting protein 1, N-terminal
I1NLD9_ORYGL, I1NPJ7_ORYGL, I1NQC1_ORYGL, I1NR66_ORYGL, I1NSX9_ORYGL, I1NVG2_ORYGL, I1NXR6_ORYGL, I1P164_ORYGL, I1P3E5_ORYGL, I1P9J0_ORYGL, I1PB05_ORYGL, G15, I1PPE9_ORYGL, I1PRP9_ORYGL, I1PWN4_ORYGL, I1PYI7_ORYGL, I1Q355_ORYGL, I1Q4C4_ORYGL, I1Q7F1_ORYGL, I1QBF1_ORYGL, I1QCW7_ORYGL, I1QT17_ORYGL, I1QY24_ORYGL -> Insulin receptor recycling
I1NLD9_ORYGL, I1NPJ7_ORYGL, I1NQC1_ORYGL, I1NR66_ORYGL, I1NSX9_ORYGL, I1NVG2_ORYGL, I1NXR6_ORYGL, I1P164_ORYGL, I1P3E5_ORYGL, I1P9J0_ORYGL, G15, I1PPE9_ORYGL, I1PYI7_ORYGL, I1Q355_ORYGL, I1Q4C4_ORYGL, I1QBF1_ORYGL, I1QT17_ORYGL -> Proton-transporting V-type ATPase complex
I1NPJ7_ORYGL, I1NR66_ORYGL, I1NSX9_ORYGL, I1NVG2_ORYGL, I1NXR6_ORYGL, I1P3E5_ORYGL, G15, I1PPE9_ORYGL, I1PYI7_ORYGL, I1QBF1_ORYGL, I1QT17_ORYGL -> Proton-transporting V-type ATPase complex
I1NPJ7_ORYGL, I1NR66_ORYGL, G15, I1PYI7_ORYGL, I1QBF1_ORYGL -> Vacuolar proton-transporting V-type ATPase, V1 domain, and V-ATPase proteolipid subunit
I1NQC1_ORYGL, I1P164_ORYGL, I1P9J0_ORYGL, I1Q355_ORYGL, I1Q4C4_ORYGL -> Proton-transporting V-type ATPase complex
I1NM79_ORYGL, I1NN17_ORYGL, I1NP05_ORYGL, I1NTL6_ORYGL, I1NTQ9_ORYGL, I1NV28_ORYGL, I1NX45_ORYGL, I1NXQ3_ORYGL, I1NXQ5_ORYGL, I1NXS8_ORYGL, I1NY82_ORYGL, I1NZT1_ORYGL, I1NZT3_ORYGL, I1P6N8_ORYGL, I1P6Z1_ORYGL, I1P7Q8_ORYGL, I1P852_ORYGL, I1P891_ORYGL, I1P8M8_ORYGL, I1PA41_ORYGL, I1PAX2_ORYGL, I1PCH7_ORYGL, I1PDH3_ORYGL, I1PDY8_ORYGL, I1PF45_ORYGL, I1PG59_ORYGL, I1PNR0_ORYGL, I1PPH6_ORYGL, I1PQD6_ORYGL, I1PRK3_ORYGL, I1PRZ8_ORYGL, I1PTK1_ORYGL, I1PUJ3_ORYGL, I1PWW6_ORYGL, I1PYZ2_ORYGL, I1Q346_ORYGL, I1Q4E6_ORYGL, I1Q4F2_ORYGL, I1Q4Q7_ORYGL, I1Q4Q8_ORYGL, I1Q6K2_ORYGL, HMA3, I1Q9J3_ORYGL, I1QCB6_ORYGL, I1QGT3_ORYGL, I1QI85_ORYGL, I1QIE2_ORYGL, I1QJM0_ORYGL, I1QK62_ORYGL, I1QM06_ORYGL, I1QRA0_ORYGL, I1QUF7_ORYGL, I1QXI0_ORYGL, I1QZW0_ORYGL, I1R087_ORYGL, I1R3V0_ORYGL, I1R7H8_ORYGL, I1R888_ORYGL, I1R889_ORYGL -> Ion transport by P-type ATPases, and Proton export across plasma membrane
I1NM79_ORYGL, I1NN17_ORYGL, I1NTL6_ORYGL, I1NTQ9_ORYGL, I1NV28_ORYGL, I1NX45_ORYGL, I1NXQ3_ORYGL, I1NXQ5_ORYGL, I1NY82_ORYGL, I1NZT1_ORYGL, I1P6N8_ORYGL, I1P6Z1_ORYGL, I1P7Q8_ORYGL, I1P852_ORYGL, I1P891_ORYGL, I1P8M8_ORYGL, I1PA41_ORYGL, I1PAX2_ORYGL, I1PCH7_ORYGL, I1PDH3_ORYGL, I1PDY8_ORYGL, I1PF45_ORYGL, I1PG59_ORYGL, I1PNR0_ORYGL, I1PPH6_ORYGL, I1PRK3_ORYGL, I1PRZ8_ORYGL, I1PTK1_ORYGL, I1PUJ3_ORYGL, I1PWW6_ORYGL, I1PYZ2_ORYGL, I1Q346_ORYGL, I1Q4E6_ORYGL, I1Q4F2_ORYGL, I1Q4Q7_ORYGL, I1Q4Q8_ORYGL, I1Q6K2_ORYGL, HMA3, I1Q9J3_ORYGL, I1QCB6_ORYGL, I1QGT3_ORYGL, I1QI85_ORYGL, I1QIE2_ORYGL, I1QJM0_ORYGL, I1QK62_ORYGL, I1QM06_ORYGL, I1QRA0_ORYGL, I1QUF7_ORYGL, I1QZW0_ORYGL, I1R087_ORYGL, I1R7H8_ORYGL, I1R888_ORYGL, I1R889_ORYGL -> Ion transport by P-type ATPases, and Proton export across plasma membrane
I1NM79_ORYGL, I1NTL6_ORYGL, I1NTQ9_ORYGL, I1NV28_ORYGL, I1NXQ3_ORYGL, I1NXQ5_ORYGL, I1NY82_ORYGL, I1NZT1_ORYGL, I1P6N8_ORYGL, I1P6Z1_ORYGL, I1P7Q8_ORYGL, I1P852_ORYGL, I1P891_ORYGL, I1P8M8_ORYGL, I1PA41_ORYGL, I1PAX2_ORYGL, I1PCH7_ORYGL, I1PDY8_ORYGL, I1PF45_ORYGL, I1PG59_ORYGL, I1PNR0_ORYGL, I1PPH6_ORYGL, I1PRK3_ORYGL, I1PRZ8_ORYGL, I1PUJ3_ORYGL, I1PWW6_ORYGL, I1PYZ2_ORYGL, I1Q346_ORYGL, I1Q4E6_ORYGL, I1Q4F2_ORYGL, I1Q4Q7_ORYGL, I1Q4Q8_ORYGL, I1Q6K2_ORYGL, HMA3, I1QCB6_ORYGL, I1QGT3_ORYGL, I1QI85_ORYGL, I1QJM0_ORYGL, I1QK62_ORYGL, I1QM06_ORYGL, I1QRA0_ORYGL, I1QUF7_ORYGL, I1QZW0_ORYGL, I1R087_ORYGL, I1R7H8_ORYGL, I1R888_ORYGL, I1R889_ORYGL -> Ion transport by P-type ATPases, and Proton export across plasma membrane
I1NM79_ORYGL, I1NTL6_ORYGL, I1NTQ9_ORYGL, I1NV28_ORYGL, I1NXQ3_ORYGL, I1NY82_ORYGL, I1NZT1_ORYGL, I1P6N8_ORYGL, I1P7Q8_ORYGL, I1P852_ORYGL, I1P891_ORYGL, I1P8M8_ORYGL, I1PA41_ORYGL, I1PAX2_ORYGL, I1PCH7_ORYGL, I1PDY8_ORYGL, I1PF45_ORYGL, I1PNR0_ORYGL, I1PPH6_ORYGL, I1PRZ8_ORYGL, I1PWW6_ORYGL, I1PYZ2_ORYGL, I1Q4F2_ORYGL, I1Q4Q7_ORYGL, I1Q4Q8_ORYGL, HMA3, I1QCB6_ORYGL, I1QGT3_ORYGL, I1QJM0_ORYGL, I1QK62_ORYGL, I1R087_ORYGL, I1R7H8_ORYGL, I1R888_ORYGL, I1R889_ORYGL -> P-type ion transporter activity
I1NM79_ORYGL, I1NTL6_ORYGL, I1NV28_ORYGL, I1NXQ3_ORYGL, I1NY82_ORYGL, I1NZT1_ORYGL, I1P6N8_ORYGL, I1P7Q8_ORYGL, I1P852_ORYGL, I1P891_ORYGL, I1P8M8_ORYGL, I1PA41_ORYGL, I1PCH7_ORYGL, I1PF45_ORYGL, I1PNR0_ORYGL, I1PPH6_ORYGL, I1PRZ8_ORYGL, I1PWW6_ORYGL, I1Q4F2_ORYGL, I1Q4Q7_ORYGL, I1Q4Q8_ORYGL, HMA3, I1QCB6_ORYGL, I1QJM0_ORYGL, I1QK62_ORYGL, I1R087_ORYGL, I1R7H8_ORYGL, I1R888_ORYGL, I1R889_ORYGL -> P-type ion transporter activity
I1NV28_ORYGL, I1NXQ3_ORYGL, I1NY82_ORYGL, I1P6N8_ORYGL, I1P852_ORYGL, I1PA41_ORYGL, I1PCH7_ORYGL, I1PF45_ORYGL, I1PNR0_ORYGL, I1PPH6_ORYGL, I1PRZ8_ORYGL, I1PWW6_ORYGL, I1Q4F2_ORYGL, HMA3, I1QCB6_ORYGL, I1QJM0_ORYGL, I1QK62_ORYGL, I1R087_ORYGL, I1R7H8_ORYGL, I1R888_ORYGL, I1R889_ORYGL -> P-type ion transporter activity
I1NV28_ORYGL, I1NXQ3_ORYGL, I1NY82_ORYGL, I1P6N8_ORYGL, I1P852_ORYGL, I1PCH7_ORYGL, I1PF45_ORYGL, I1PNR0_ORYGL, I1PWW6_ORYGL, I1Q4F2_ORYGL, I1QCB6_ORYGL, I1QJM0_ORYGL, I1R888_ORYGL, I1R889_ORYGL -> Heavy-metal-associated, conserved site, and Proton export across plasma membrane
I1NY82_ORYGL, I1P852_ORYGL, I1PNR0_ORYGL, I1Q4F2_ORYGL, I1QJM0_ORYGL -> Heavy-metal-associated, conserved site
I1NV28_ORYGL, I1NXQ3_ORYGL, I1P6N8_ORYGL, I1PF45_ORYGL, I1PWW6_ORYGL, I1QCB6_ORYGL -> Mixed, incl. Calcium-transporting P-type ATPase, N-terminal autoinhibitory domain, and P-type divalent copper transporter activity
I1PA41_ORYGL, I1PPH6_ORYGL, HMA3, I1R087_ORYGL, I1R7H8_ORYGL -> Cation transporter/ATPase, N-terminus
I1NND0_ORYGL, I1NRK4_ORYGL, I1NUF9_ORYGL, I1NUX8_ORYGL, I1NXT2_ORYGL, I1NZ62_ORYGL, I1P0I6_ORYGL, I1P4D2_ORYGL, I1P7L6_ORYGL, I1P7P0_ORYGL, I1P823_ORYGL, I1P9S0_ORYGL, I1PAI3_ORYGL, I1PFR4_ORYGL, I1PFS2_ORYGL, I1PJT8_ORYGL, I1PK66_ORYGL, I1PM30_ORYGL, I1PQ63_ORYGL, I1PVE7_ORYGL, I1PXD8_ORYGL, I1PYE9_ORYGL, I1PZC3_ORYGL, I1Q2K5_ORYGL, I1Q7E4_ORYGL, I1Q7J4_ORYGL, I1QAT3_ORYGL, I1QDD5_ORYGL, I1QF55_ORYGL, I1QHK8_ORYGL, I1QJY7_ORYGL, I1QK14_ORYGL, I1QQ11_ORYGL, I1QW14_ORYGL, I1QXC2_ORYGL, I1QXC3_ORYGL, I1QXC7_ORYGL, I1R1I9_ORYGL, I1R207_ORYGL, I1R2Y2_ORYGL, I1R539_ORYGL -> Mixed, incl. Microtubule motor activity, and Protein kinase CK2 complex
I1NXQ5_ORYGL, I1P6Z1_ORYGL, I1PG59_ORYGL, I1PRK3_ORYGL, I1Q346_ORYGL, I1Q4E6_ORYGL, I1Q6K2_ORYGL, I1QI85_ORYGL, I1QRA0_ORYGL, I1QUF7_ORYGL, I1QZW0_ORYGL -> CDC50/LEM3 family, and P-type ATPase, C-terminal
I1NXQ5_ORYGL, I1P6Z1_ORYGL, I1Q346_ORYGL, I1Q4E6_ORYGL, I1QI85_ORYGL, I1QUF7_ORYGL -> CDC50/LEM3 family, and P-type ATPase, C-terminal
I1NRK4_ORYGL, I1NUF9_ORYGL, I1NUX8_ORYGL, I1NZ62_ORYGL, I1P4D2_ORYGL, I1P9S0_ORYGL, I1PAI3_ORYGL, I1PM30_ORYGL, I1PVE7_ORYGL, I1PYE9_ORYGL, I1Q2K5_ORYGL, I1Q7E4_ORYGL, I1QJY7_ORYGL, I1QK14_ORYGL, I1QQ11_ORYGL, I1R2Y2_ORYGL, I1R539_ORYGL -> Mixed, incl. Calponin homology domain, and BTB/Kelch-associated
